Selenocompound metabolism - Sulfurovum sp. NBC37-1
KEGG pathway sun00450
Organism: Sulfurovum sp. NBC37-1 (Prokaryotes > Bacteria > Campylobacterota > Sulfurovum)
Derived from the reference map by orthology, which does not show that the pathway is active here.
Class: Metabolism > Metabolism of other amino acids

Reactions:
  Hydrogen selenide => Selenophosphoric acid. ATP + Hydrogen selenide + H2O <=> AMP + Selenophosphoric acid + Orthophosphate (R03595, EC 2.7.9.3). Catalysed by selenide, water dikinase: selD (SUN_1829).
  Selenate => Adenylyl selenate. ATP + Selenate <=> Diphosphate + Adenylyl selenate (R04929, EC 2.7.7.4). Catalysed by sulfate adenylyltransferase subunit 1: cysN (SUN_1721); sulfate adenylyltransferase subunit 2: cysD (SUN_1722); sulfate adenylyltransferase: SUN_0520.
  L-Selenocystathionine => Selenohomocysteine. L-Selenocystathionine + H2O <=> Selenohomocysteine + Ammonia + Pyruvate (R04941, EC 4.4.1.13). Catalysed by cysteine-S-conjugate beta-lyase: SUN_0398.
  Selenohomocysteine => L-Selenomethionine. Selenohomocysteine + 5-Methyltetrahydropteroyltri-L-glutamate <=> L-Selenomethionine + Tetrahydropteroyltri-L-glutamate (R09365, EC 2.1.1.13, 2.1.1.14). Catalysed by 5-methyltetrahydrofolate--homocysteine methyltransferase: metH (SUN_1818); 5-methyltetrahydropteroyltriglutamate--homocysteine methyltransferase: metE (SUN_0525).
  L-Selenomethionine => Selenomethionyl-tRNA(Met). ATP + L-Selenomethionine + tRNA(Met) <=> AMP + Diphosphate + Selenomethionyl-tRNA(Met) (R04773, EC 6.1.1.10). Catalysed by methionyl-tRNA synthetase: metG (SUN_1128).
  Selenite => Hydrogen selenide. Hydrogen selenide + 3 NADP+ + 3 H2O <=> Selenite + 3 NADPH + 5 H+ (R03596, EC 1.8.1.9). Catalysed by thioredoxin reductase (NADPH): trxB (SUN_0234), SUN_0563.
  Methylselenic acid => Methaneselenol. 2 NADPH + 2 H+ + Methylselenic acid <=> 2 NADP+ + 2 H2O + Methaneselenol (R09372, EC 1.8.1.9). Catalysed by thioredoxin reductase (NADPH): trxB, SUN_0563.
